Glycerophospholipid metabolism in Mucilaginibacter psychrotolerans

Class: Membrane lipid metabolism. Proteins placed by automatic annotation (unreviewed entries).

Member: glycerol-3-phosphate dehydrogenase [NAD(P)(+)] (EC 1.1.1.94); glycerol-3-phosphate dehydrogenase (NAD(+)) (EC 1.1.1.8). Genes: gpsA (E2R66_09930, A0A4Y8SFT4)
  sn-glycerol 3-phosphate + NAD(+) = dihydroxyacetone phosphate + NADH + H(+) [RHEA:11092]
  sn-glycerol 3-phosphate + NADP(+) = dihydroxyacetone phosphate + NADPH + H(+) [RHEA:11096]
